Dimethylallyl diphosphate biosynthesis in Anaerococcus nagyae

Class: Isoprenoid biosynthesis. Proteins placed by automatic annotation (unreviewed entries).

Sub-pathway: dimethylallyl diphosphate from (2E)-4-hydroxy-3-methylbutenyl diphosphate
Step 1 of 1: 4-hydroxy-3-methylbut-2-enyl diphosphate reductase (EC 1.17.7.4). Genes: ispH (DXA39_04475, A0A3E2TIB7)
  dimethylallyl diphosphate + 2 oxidized [2Fe-2S]-[ferredoxin] + H2O = (2E)-4-hydroxy-3-methylbut-2-enyl diphosphate + 2 reduced [2Fe-2S]-[ferredoxin] + 2 H(+) [RHEA:24825]
  isopentenyl diphosphate + 2 oxidized [2Fe-2S]-[ferredoxin] + H2O = (2E)-4-hydroxy-3-methylbut-2-enyl diphosphate + 2 reduced [2Fe-2S]-[ferredoxin] + 2 H(+) [RHEA:24488]
